Gut microbiome atlas model msp_0319: Fluorobenzoate degradation
Organism: unclassified Clostridiales 5 (metagenomic species pangenome msp_0319)
3 reactions.
The model file names no subsystems; reactions are grouped by the subsystem or pathway that their identifiers have in BiGG, VMH, KEGG or MetaCyc, so a group may be only a fragment of its pathway.

1. 5-fluoromuconolactone lactonohydrolase, EC 3.1.1.45
   H2O + 5-Fluoromuconolactone ⇌ 2 H+ + F- + Maleylacetate  (cytosol)

2. 4-fluoromuconolactone lactonohydrolase, EC 3.1.1.45
   H2O + 4-Fluoromuconolactone ⇌ 2 H+ + F- + Maleylacetate  (cytosol)

3. Glutathione S-transferase, EC 2.5.1.18
   GSH + R-CN ⇌ H+ + HCN + R-S-Glutathione  (cytosol)